EMBL GEMs Sporomusa sphaeroides DSM 2875: genome-scale metabolic model of Sporomusa sphaeroides DSM 2875
Built automatically with CarveMe from the RefSeq genome (Machado et al. 2018, PMID 30192979).

The model has 1675 reactions, 1200 metabolites and 939 genes. Metabolites by compartment: cytosol 812, periplasm 214, extracellular space 174.
The model file names no subsystems; reactions are grouped by the subsystem or pathway that their identifiers have in BiGG, VMH, KEGG or MetaCyc, so a group may be only a fragment of its pathway.

Subsystems (reactions, genes):
- Exchange and demand reactions: 171, 0
- Transport, Inner Membrane: 130, 98
- Cofactor and Prosthetic Group Biosynthesis: 112, 91
- Glycerophospholipid metabolism: 110, 14
- Nucleotide Salvage Pathway: 100, 62
- Cell Envelope Biosynthesis: 94, 38
- Transport, Outer Membrane Porin: 92, 1
- Transport: 87, 129
- Alternate Carbon Metabolism: 78, 84
- Lipopolysaccharide Biosynthesis / Recycling: 57, 24
- Membrane Lipid Metabolism: 49, 13
- Transport, extracellular: 40, 29
- Inorganic Ion Transport and Metabolism: 37, 26
- Arginine and proline metabolism: 33, 31
- Purine and Pyrimidine Biosynthesis: 24, 23
- Tyrosine, Tryptophan, and Phenylalanine Metabolism: 23, 37
- Reactions with no subsystem: 21, 27
- Methionine Metabolism: 20, 22
- Transport, Outer Membrane: 19, 8
- Glycolysis / Gluconeogenesis: 19, 28
- Amino acids and related molecules: 17, 13
- Valine, leucine, and isoleucine metabolism: 16, 17
- Histidine metabolism: 16, 17
- Murein Recycling: 15, 13
- Folate Metabolism: 15, 13
- Oxidative Phosphorylation: 15, 24
- Threonine and Lysine Metabolism: 14, 16
- Cysteine Metabolism: 11, 17
- Murein Biosynthesis: 11, 5
- Pyruvate metabolism: 10, 12
- Vitamins and Cofactor Biosynthesis: 9, 9
- Central Metabolism: 8, 15
- Amino Acid Metabolism: 8, 10
- Nitrogen metabolism: 8, 8
- Pentose phosphate pathway: 8, 9
- Glycine and Serine Metabolism: 8, 13
- Citric Acid Cycle: 7, 9
- Alanine and Aspartate Metabolism: 7, 11
- Sulfur metabolism: 7, 5
- Carbohydrates and related molecules: 6, 3
- Glutamate metabolism: 6, 5
- Butanoate metabolism: 5, 6
- Aromatic Compound degradation: 5, 1
- Wood Ljungadhl Pathway: 5, 12
- Fatty acid activation: 5, 2
- Energy Metabolism: 5, 10
- NAD Metabolism: 5, 2
- Aromatic Compounds Degradation, B Ketoadipate pathway: 4, 1
- Nucleotide Metabolism: 4, 4
- Methylglyoxal Metabolism: 4, 4
- Putative Transporters: 4, 2
- Tyrosine metabolism: 3, 2
- Fatty Acid Degradation: 3, 5
- Riboflavin metabolism: 3, 3
- TCA cycle: 3, 3
- Glycerolipid metabolism: 3, 5
- Purine metabolism: 3, 2
- 4 hydroxyphenylacetate catabolism: 3, 1
- Pyrimidine metabolism: 3, 3
- Pyrimidine catabolism: 3, 3
- Glyoxylate Metabolism: 3, 2
- Glycine, serine, alanine, and threonine metabolism: 3, 2
- Anaplerotic Reactions: 3, 4
- 1 2 Propanediol Catabolism: 2, 1
- Aromatic Acid Breakdown: 2, 2
- Lipids: 2, 2
- Tryptophan metabolism: 2, 6
- ATP-driven transport: 2, 8
- Other Amino Acid Metabolism: 2, 2
- cyanophycin metabolism: 2, 2
- Secondary transporters: 2, 1
- Fatty Acid Metabolism: 2, 0
- Fructose and mannose metabolism: 2, 2
- Glyoxylate and dicarboxylate metabolism: 2, 2
- Nitrite metabolism: 2, 2
- Biomass and maintenance functions: 2, 3
- Benzoate degradation: 1, 1
- Urea cycle and metabolism of amino groups: 1, 0
- Aminosugars metabolism: 1, 1
- Propanoate metabolism: 1, 0
- Alternate Carbon, Butanediol Metabolism: 1, 4
- Nucleotides: 1, 1
- Thiamine metabolism: 1, 1
- IMP Biosynthesis: 1, 1
- Phenylalanine, tyrosine and tryptophan biosynthesis: 1, 2
- Glycine, serine and threonine metabolism: 1, 0
- Membrane bioenergetics: 1, 2
- Folate biosynthesis: 1, 1
- Methane metabolism: 1, 2
- Iron uptake and metabolism: 1, 0
- Mannan Metabolism: 1, 0
- Starch and sucrose metabolism: 1, 1
- Photosynthesis: 1, 1
- Inositol phosphate metabolism: 1, 1
- Nicotinate and nicotinamide metabolism: 1, 1
- Nitrate Reduction Pathway: 1, 3
- Respiration: 1, 1
- Nucleotides and nucleic acids: 1, 1
- Redox Metabolism: 1, 1
- Vitamin B6 metabolism: 1, 1
- Raffinose Metabolism: 1, 1
- FUM transport: 1, 1
- SUC transport: 1, 0
- Cofactor and Prosthetic Group Metabolism: 1, 4
- Aminosugar metabolism: 1, 1

Biomass reaction Biomass reaction: 0.000215957 10-Formyltetrahydrofolate + 0.497466 L-Alanine + 0.000215957 S-Adenosyl-L-methionine + 0.286451 L-Arginine + 0.233442 L-Asparagine + 0.233442 L-Aspartate + 52.4155 ATP + 0.00504062 Calcium + 0.00504062 Chloride + 0.000557809 Coenzyme A + 9.68419e-05 Co2+ + 0.129292 CTP + 0.000686609 Cu2+ + 0.0886878 L-Cysteine + 0.0253397 DATP + 0.0261638 DCTP + 0.0261638 DGTP + 0.0253397 DTTP + 0.000215957 Flavin adenine dinucleotide oxidized + 0.00650293 Fe2+ + 0.00756142 Fe3+ + 0.254849 L-Glutamine + 0.254849 L-Glutamate + 0.59329 Glycine + 0.208303 GTP + 47.0666 H2O + 0.0917461 L-Histidine + 0.281354 L-Isoleucine + 0.189029 Potassium + 0.436303 L-Leucine + 0.332324 L-Lysine + 0.148832 L-Methionine + 0.00840103 Magnesium + 0.000215957 5,10-Methylenetetrahydrofolate + 0.000669178 Mn2+ + 9.68419e-05 Menaquinol 8 + 0.00177318 Nicotinamide adenine dinucleotide + 0.000432883 Nicotinamide adenine dinucleotide phosphate + 0.179414 L-Phenylalanine + 0.214074 L-Proline + 0.000215957 Pyridoxal 5'-phosphate + 0.000215957 Riboflavin + 0.208977 L-Serine + 0.004201 Sulfate + 0.000215957 5,6,7,8-Tetrahydrofolate + 0.000215957 Thiamine diphosphate + 0.245675 L-Threonine + 0.0550478 L-Tryptophan + 0.133541 L-Tyrosine + 0.0968419 Undecaprenyl-diphospho-N-acetylmuramoyl-(N-acetylglucosamine)-L-ala-D-glu-meso-2,6-diaminopimeloyl-D-ala-D-ala + 0.139553 UTP + 0.409798 L-Valine + 0.000330231 Zinc => 52.2462 ADP + 52.2462 H+ + 52.242 Phosphate + 0.749462 Diphosphate